A KEGG organism pathway
Organism: Haemaphysalis longicornis (longhorned tick) (Eukaryotes > Animals > other Arthropods > Chelicerates)
The steps and any description are KEGG's general ones. This genome's genes are matched to them by orthology.
Only part of this genome's gene assignments is listed here.

[Interactions and regulation (reference wiring, genes placed by orthology)]
144155716 [AMFR] activates 144169634 [UBB_C] by ubiquitination.

[Genes]
Eif2alpha (144159310): translation initiation factor 2 subunit 1 [K03237]
Bsk (144148508): mitogen-activated protein kinase 8/9/10 (c-Jun N-terminal kinase) [K04440; EC 2.7.11.24]
Src64b (144158793): tyrosine-protein kinase Src [K05704; EC 2.7.10.2]
Ras85d (144162564): GTPase KRas [K07827]
144169791: Ras-related protein M-Ras [K07831]
Rab5 (144169903): Ras-related protein Rab-5B [K07888]
Rab7 (144158217): Ras-related protein Rab-7A [K07897; EC 3.6.5.2]
144169634: ubiquitin B/C [K08770]
144155716: E3 ubiquitin-protein ligase AMFR [K10636; EC 2.3.2.36]
Ter94 (144163077): transitional endoplasmic reticulum ATPase [K13525]
144178745: metaxin [K17776]

Name of this pathway: Mitophagy - animal - Haemaphysalis longicornis (longhorned tick)
KEGG pathway hlg04137
Class: Cellular Processes > Transport and catabolism
